Organism: Rattus norvegicus (translated from human by orthology)

Regulation collected from pathway and interaction resources:
- Creb1 (Cyclic AMP-responsive element-binding protein 1) activates [this gene product] [SPIKE; PMID 20864035]
- Zmynd8 induces transcription of [this gene product] [SIGNOR; PMID 21620140]
- Binding partners, no direction known: A0A8I6A7T0 [HINT, HPRD, IntAct, SPIKE; PMID 33961781, 16189514, 25416956]; Apc [SPIKE; PMID 20936779]; Pias2 [HPRD, IntAct, SPIKE; PMID 16189514, 25416956]

Target: F1LR12
Identifier: F1LR12